AGORA2 Klebsiella oxytoca ICU1 2b: Fatty acid synthesis (part 1 of 2)
Organism: Klebsiella oxytoca ICU1 2b
119 reactions and 19 genes.
Reactions are grouped by the subsystem they have in other AGORA2 strains.

1. enoyl-[acyl-carrier-protein] reductase (NADH) (n-C10:0) (EAR100x), EC 1.3.1.9
   proton + Nicotinamide adenine dinucleotide - reduced + trans-Dec-2-enoyl-[acyl-carrier protein] => Decanoyl-ACP (n-C10:0ACP) + Nicotinamide adenine dinucleotide  (cytoplasm)
   Genes: Klebsiella_oxytoca_ICU1_2b__.RAST.CDS.486

2. 3-oxoacyl-[acyl-carrier-protein] synthase (n-C12:0) (3OAS120), EC 2.3.1.41
   Decanoyl-ACP (n-C10:0ACP) + proton + Malonyl-[acyl-carrier protein] => 3-Oxododecanoyl-[acyl-carrier protein] + acyl carrier protein + Carbon dioxide  (cytoplasm)
   Genes: (Klebsiella_oxytoca_ICU1_2b__.RAST.CDS.2044 and (Klebsiella_oxytoca_ICU1_2b__.RAST.CDS.1048 or Klebsiella_oxytoca_ICU1_2b__.RAST.CDS.4293 or Klebsiella_oxytoca_ICU1_2b__.RAST.CDS.2048)) or Klebsiella_oxytoca_ICU1_2b__.RAST.CDS.637

3. 3-oxoacyl-[acyl-carrier-protein] reductase (n-C12:0) (3OAR120), EC 1.1.1.100
   3-Oxododecanoyl-[acyl-carrier protein] + proton + Nicotinamide adenine dinucleotide phosphate - reduced <=> (R)-3-Hydroxydodecanoyl-[acyl-carrier protein] + Nicotinamide adenine dinucleotide phosphate  (cytoplasm)
   Genes: Klebsiella_oxytoca_ICU1_2b__.RAST.CDS.4290 or Klebsiella_oxytoca_ICU1_2b__.RAST.CDS.1680 or Klebsiella_oxytoca_ICU1_2b__.RAST.CDS.1401 or Klebsiella_oxytoca_ICU1_2b__.RAST.CDS.2196 or Klebsiella_oxytoca_ICU1_2b__.RAST.CDS.2046 or Klebsiella_oxytoca_ICU1_2b__.RAST.CDS.4538 or Klebsiella_oxytoca_ICU1_2b__.RAST.CDS.1044 or Klebsiella_oxytoca_ICU1_2b__.RAST.CDS.2461

4. Fatty-acyl-ACP synthase (n-C14:0ACP), reversed (FAS140ACPrev)
   acyl carrier protein + Carbon dioxide + Water + Myristoyl-ACP (n-C14:0ACP) + 2 Nicotinamide adenine dinucleotide phosphate => Dodecanoyl-ACP (n-C12:0ACP) + 3 proton + Malonyl-[acyl-carrier protein] + 2 Nicotinamide adenine dinucleotide phosphate - reduced  (cytoplasm)

5. 3-oxoacyl-[acyl-carrier-protein] synthase (n-C14:0) (3OAS140), EC 2.3.1.41
   Dodecanoyl-ACP (n-C12:0ACP) + proton + Malonyl-[acyl-carrier protein] => 3-Oxotetradecanoyl-[acyl-carrier protein] + acyl carrier protein + Carbon dioxide  (cytoplasm)
   Genes: ((Klebsiella_oxytoca_ICU1_2b__.RAST.CDS.2048 or Klebsiella_oxytoca_ICU1_2b__.RAST.CDS.4293 or Klebsiella_oxytoca_ICU1_2b__.RAST.CDS.1048) and Klebsiella_oxytoca_ICU1_2b__.RAST.CDS.2044) or Klebsiella_oxytoca_ICU1_2b__.RAST.CDS.637

6. 3-oxoacyl-[acyl-carrier-protein] reductase (n-C14:0) (3OAR140), EC 1.1.1.100
   3-Oxotetradecanoyl-[acyl-carrier protein] + proton + Nicotinamide adenine dinucleotide phosphate - reduced <=> (R)-3-Hydroxytetradecanoyl-[acyl-carrier protein] + Nicotinamide adenine dinucleotide phosphate  (cytoplasm)
   Genes: Klebsiella_oxytoca_ICU1_2b__.RAST.CDS.4290 or Klebsiella_oxytoca_ICU1_2b__.RAST.CDS.1680 or Klebsiella_oxytoca_ICU1_2b__.RAST.CDS.1401 or Klebsiella_oxytoca_ICU1_2b__.RAST.CDS.2196 or Klebsiella_oxytoca_ICU1_2b__.RAST.CDS.2046 or Klebsiella_oxytoca_ICU1_2b__.RAST.CDS.4538 or Klebsiella_oxytoca_ICU1_2b__.RAST.CDS.1044 or Klebsiella_oxytoca_ICU1_2b__.RAST.CDS.2461

7. 3-oxoacyl-[acyl-carrier-protein] synthase (n-C10:0) (3OAS100), EC 2.3.1.41
   proton + Malonyl-[acyl-carrier protein] + Octanoyl-ACP (n-C8:0ACP) => 3-Oxodecanoyl-[acyl-carrier protein] + acyl carrier protein + Carbon dioxide  (cytoplasm)
   Genes: ((Klebsiella_oxytoca_ICU1_2b__.RAST.CDS.1048 or Klebsiella_oxytoca_ICU1_2b__.RAST.CDS.4293 or Klebsiella_oxytoca_ICU1_2b__.RAST.CDS.2048) and Klebsiella_oxytoca_ICU1_2b__.RAST.CDS.2044) or Klebsiella_oxytoca_ICU1_2b__.RAST.CDS.637

8. 3-oxoacyl-[acyl-carrier-protein] reductase (n-C10:0) (3OAR100), EC 1.1.1.100
   3-Oxodecanoyl-[acyl-carrier protein] + proton + Nicotinamide adenine dinucleotide phosphate - reduced <=> (R)-3-Hydroxydecanoyl-[acyl-carrier protein] + Nicotinamide adenine dinucleotide phosphate  (cytoplasm)
   Genes: Klebsiella_oxytoca_ICU1_2b__.RAST.CDS.4290 or Klebsiella_oxytoca_ICU1_2b__.RAST.CDS.2196 or Klebsiella_oxytoca_ICU1_2b__.RAST.CDS.1401 or Klebsiella_oxytoca_ICU1_2b__.RAST.CDS.1680 or Klebsiella_oxytoca_ICU1_2b__.RAST.CDS.2461 or Klebsiella_oxytoca_ICU1_2b__.RAST.CDS.1044 or Klebsiella_oxytoca_ICU1_2b__.RAST.CDS.4538 or Klebsiella_oxytoca_ICU1_2b__.RAST.CDS.2046

9. 10-methyl-undecanoyl-ACPmalonyl-[acyl-carrier-protein] C-acyltransferase (decarboxylating) (3OAS10M11), EC 2.3.1.41
   10-methyl-undecanoyl-ACP + proton + Malonyl-[acyl-carrier protein] => 12-methyl-3-oxo-tridecanoyl-ACP + acyl carrier protein + Carbon dioxide  (cytoplasm)
   Genes: Klebsiella_oxytoca_ICU1_2b__.RAST.CDS.2044 and (Klebsiella_oxytoca_ICU1_2b__.RAST.CDS.1048 or Klebsiella_oxytoca_ICU1_2b__.RAST.CDS.4293 or Klebsiella_oxytoca_ICU1_2b__.RAST.CDS.2048)

10. 12-methyl-3-oxo-tridecanoyl-ACPNADP+ oxidoreductase (3OAR12M13), EC 1.1.1.100
   12-methyl-3-oxo-tridecanoyl-ACP + proton + Nicotinamide adenine dinucleotide phosphate - reduced <=> 12-methyl-3-hydroxy-tridecanoyl-ACP + Nicotinamide adenine dinucleotide phosphate  (cytoplasm)
   Genes: Klebsiella_oxytoca_ICU1_2b__.RAST.CDS.1401 or Klebsiella_oxytoca_ICU1_2b__.RAST.CDS.1680 or Klebsiella_oxytoca_ICU1_2b__.RAST.CDS.2196 or Klebsiella_oxytoca_ICU1_2b__.RAST.CDS.4290 or Klebsiella_oxytoca_ICU1_2b__.RAST.CDS.2046 or Klebsiella_oxytoca_ICU1_2b__.RAST.CDS.2461 or Klebsiella_oxytoca_ICU1_2b__.RAST.CDS.1044 or Klebsiella_oxytoca_ICU1_2b__.RAST.CDS.4538

11. 10-methyl-dodecanoyl-ACPmalonyl-[acyl-carrier-protein] C-acyltransferase (decarboxylating) (3OAS10M12), EC 2.3.1.41
   10-methyl-dodecanoyl-ACP + proton + Malonyl-[acyl-carrier protein] => 12-methyl-3-oxo-tetra-decanoyl-ACP + acyl carrier protein + Carbon dioxide  (cytoplasm)
   Genes: Klebsiella_oxytoca_ICU1_2b__.RAST.CDS.2044 and (Klebsiella_oxytoca_ICU1_2b__.RAST.CDS.2048 or Klebsiella_oxytoca_ICU1_2b__.RAST.CDS.1048 or Klebsiella_oxytoca_ICU1_2b__.RAST.CDS.4293)

12. 12-methyl-3-oxo-tetra-decanoyl-ACPNADP+ oxidoreductase (3OAR12M14), EC 1.1.1.100
   12-methyl-3-oxo-tetra-decanoyl-ACP + proton + Nicotinamide adenine dinucleotide phosphate - reduced <=> 12-methyl-3-hydroxy-tetra-decanoyl-ACP + Nicotinamide adenine dinucleotide phosphate  (cytoplasm)
   Genes: Klebsiella_oxytoca_ICU1_2b__.RAST.CDS.4538 or Klebsiella_oxytoca_ICU1_2b__.RAST.CDS.1044 or Klebsiella_oxytoca_ICU1_2b__.RAST.CDS.2461 or Klebsiella_oxytoca_ICU1_2b__.RAST.CDS.2046 or Klebsiella_oxytoca_ICU1_2b__.RAST.CDS.4290 or Klebsiella_oxytoca_ICU1_2b__.RAST.CDS.2196 or Klebsiella_oxytoca_ICU1_2b__.RAST.CDS.1680 or Klebsiella_oxytoca_ICU1_2b__.RAST.CDS.1401

13. 12-methyl-3-hydroxy-tetra-decanoyl-ACP hydro-lyase (3HAD12M14), EC 4.2.1.59
   12-methyl-3-hydroxy-tetra-decanoyl-ACP => 12-methyl-trans-tetra-dec-2-enoyl-ACP + Water  (cytoplasm)

14. 12-methyl-trans-tetra-dec-2-enoyl-ACPNAD+ oxidoreductase (A-specific) (EAR12M14x), EC 1.3.1.9
   12-methyl-trans-tetra-dec-2-enoyl-ACP + proton + Nicotinamide adenine dinucleotide - reduced => 12-methyl-tetra-decanoyl-ACP + Nicotinamide adenine dinucleotide  (cytoplasm)
   Genes: Klebsiella_oxytoca_ICU1_2b__.RAST.CDS.486

15. 12-methyl-tetra-decanoyl-ACPmalonyl-[acyl-carrier-protein] C-acyltransferase (decarboxylating) (3OAS12M14), EC 2.3.1.41
   12-methyl-tetra-decanoyl-ACP + proton + Malonyl-[acyl-carrier protein] => 14-methyl-3-oxo-hexa-decanoyl-ACP + acyl carrier protein + Carbon dioxide  (cytoplasm)
   Genes: (Klebsiella_oxytoca_ICU1_2b__.RAST.CDS.1048 or Klebsiella_oxytoca_ICU1_2b__.RAST.CDS.4293 or Klebsiella_oxytoca_ICU1_2b__.RAST.CDS.2048) and Klebsiella_oxytoca_ICU1_2b__.RAST.CDS.2044

16. 14-methyl-3-oxo-hexa-decanoyl-ACPNADP+ oxidoreductase (3OAR14M16), EC 1.1.1.100
   14-methyl-3-oxo-hexa-decanoyl-ACP + proton + Nicotinamide adenine dinucleotide phosphate - reduced <=> 14-methyl-3-hydroxy-hexa-decanoyl-ACP + Nicotinamide adenine dinucleotide phosphate  (cytoplasm)
   Genes: Klebsiella_oxytoca_ICU1_2b__.RAST.CDS.1044 or Klebsiella_oxytoca_ICU1_2b__.RAST.CDS.2461 or Klebsiella_oxytoca_ICU1_2b__.RAST.CDS.4538 or Klebsiella_oxytoca_ICU1_2b__.RAST.CDS.2046 or Klebsiella_oxytoca_ICU1_2b__.RAST.CDS.2196 or Klebsiella_oxytoca_ICU1_2b__.RAST.CDS.1401 or Klebsiella_oxytoca_ICU1_2b__.RAST.CDS.1680 or Klebsiella_oxytoca_ICU1_2b__.RAST.CDS.4290

17. 14-methyl-3-hydroxy-hexa-decanoyl-ACP hydro-lyase (3HAD14M16), EC 4.2.1.59
   14-methyl-3-hydroxy-hexa-decanoyl-ACP => 14-methyl-trans-hexa-dec-2-enoyl-ACP + Water  (cytoplasm)

18. 14-methyl-trans-hexa-dec-2-enoyl-ACPNAD+ oxidoreductase (A-specific) (EAR14M16x), EC 1.3.1.9
   14-methyl-trans-hexa-dec-2-enoyl-ACP + proton + Nicotinamide adenine dinucleotide - reduced => 14-methyl-hexa-decanoyl-ACP + Nicotinamide adenine dinucleotide  (cytoplasm)
   Genes: Klebsiella_oxytoca_ICU1_2b__.RAST.CDS.486

19. 11-methyl-dodecanoyl-ACPmalonyl-[acyl-carrier-protein] C-acyltransferase (decarboxylating) (3OAS11M12), EC 2.3.1.41
   11-methyl-dodecanoyl-ACP + proton + Malonyl-[acyl-carrier protein] => 13-methyl-3-oxo-tetra-decanoyl-ACP + acyl carrier protein + Carbon dioxide  (cytoplasm)
   Genes: (Klebsiella_oxytoca_ICU1_2b__.RAST.CDS.1048 or Klebsiella_oxytoca_ICU1_2b__.RAST.CDS.4293 or Klebsiella_oxytoca_ICU1_2b__.RAST.CDS.2048) and Klebsiella_oxytoca_ICU1_2b__.RAST.CDS.2044

20. 13-methyl-3-oxo-tetra-decanoyl-ACPNADP+ oxidoreductase (3OAR13M14), EC 1.1.1.100
   13-methyl-3-oxo-tetra-decanoyl-ACP + proton + Nicotinamide adenine dinucleotide phosphate - reduced <=> 13-methyl-3-hydroxy-tetra-decanoyl-ACP + Nicotinamide adenine dinucleotide phosphate  (cytoplasm)
   Genes: Klebsiella_oxytoca_ICU1_2b__.RAST.CDS.2046 or Klebsiella_oxytoca_ICU1_2b__.RAST.CDS.4538 or Klebsiella_oxytoca_ICU1_2b__.RAST.CDS.2461 or Klebsiella_oxytoca_ICU1_2b__.RAST.CDS.1044 or Klebsiella_oxytoca_ICU1_2b__.RAST.CDS.4290 or Klebsiella_oxytoca_ICU1_2b__.RAST.CDS.1680 or Klebsiella_oxytoca_ICU1_2b__.RAST.CDS.1401 or Klebsiella_oxytoca_ICU1_2b__.RAST.CDS.2196

21. 13-methyl-3-hydroxy-tetra-decanoyl-ACP hydro-lyase (3HAD13M14), EC 4.2.1.59
   13-methyl-3-hydroxy-tetra-decanoyl-ACP => 13-methyl-trans-tetra-dec-2-enoyl-ACP + Water  (cytoplasm)

22. 13-methyl-trans-tetra-dec-2-enoyl-ACPNAD+ oxidoreductase (A-specific) (EAR13M14x), EC 1.3.1.9
   13-methyl-trans-tetra-dec-2-enoyl-ACP + proton + Nicotinamide adenine dinucleotide - reduced => 13-methyl-tetra-decanoyl-ACP + Nicotinamide adenine dinucleotide  (cytoplasm)
   Genes: Klebsiella_oxytoca_ICU1_2b__.RAST.CDS.486

23. 13-methyl-tetra-decanoyl-ACPmalonyl-[acyl-carrier-protein] C-acyltransferase (decarboxylating) (3OAS13M14), EC 2.3.1.41
   13-methyl-tetra-decanoyl-ACP + proton + Malonyl-[acyl-carrier protein] => 15-methyl-3-oxo-hexa-decanoyl-ACP + acyl carrier protein + Carbon dioxide  (cytoplasm)
   Genes: Klebsiella_oxytoca_ICU1_2b__.RAST.CDS.2044 and (Klebsiella_oxytoca_ICU1_2b__.RAST.CDS.2048 or Klebsiella_oxytoca_ICU1_2b__.RAST.CDS.4293 or Klebsiella_oxytoca_ICU1_2b__.RAST.CDS.1048)

24. 15-methyl-3-oxo-hexa-decanoyl-ACPNADP+ oxidoreductase (3OAR15M16), EC 1.1.1.100
   15-methyl-3-oxo-hexa-decanoyl-ACP + proton + Nicotinamide adenine dinucleotide phosphate - reduced <=> 15-methyl-3-hydroxy-hexa-decanoyl-ACP + Nicotinamide adenine dinucleotide phosphate  (cytoplasm)
   Genes: Klebsiella_oxytoca_ICU1_2b__.RAST.CDS.2046 or Klebsiella_oxytoca_ICU1_2b__.RAST.CDS.4538 or Klebsiella_oxytoca_ICU1_2b__.RAST.CDS.1044 or Klebsiella_oxytoca_ICU1_2b__.RAST.CDS.2461 or Klebsiella_oxytoca_ICU1_2b__.RAST.CDS.4290 or Klebsiella_oxytoca_ICU1_2b__.RAST.CDS.1680 or Klebsiella_oxytoca_ICU1_2b__.RAST.CDS.1401 or Klebsiella_oxytoca_ICU1_2b__.RAST.CDS.2196

25. 15-methyl-3-hydroxy-hexa-decanoyl-ACP hydro-lyase (3HAD15M16), EC 4.2.1.59
   15-methyl-3-hydroxy-hexa-decanoyl-ACP => 15-methyl-trans-hexa-dec-2-enoyl-ACP + Water  (cytoplasm)

26. 15-methyl-trans-hexa-dec-2-enoyl-ACPNAD+ oxidoreductase (A-specific) (EAR15M16x), EC 1.3.1.9
   15-methyl-trans-hexa-dec-2-enoyl-ACP + proton + Nicotinamide adenine dinucleotide - reduced => 15-methyl-hexa-decanoyl-ACP + Nicotinamide adenine dinucleotide  (cytoplasm)
   Genes: Klebsiella_oxytoca_ICU1_2b__.RAST.CDS.486

27. 12-methyl-tridecanoyl-ACPmalonyl-[acyl-carrier-protein] C-acyltransferase (decarboxylating) (3OAS12M13), EC 2.3.1.41
   12-methyl-tridecanoyl-ACP + proton + Malonyl-[acyl-carrier protein] => 14-methyl-3-oxo-pentadecanoyl-ACP + acyl carrier protein + Carbon dioxide  (cytoplasm)
   Genes: Klebsiella_oxytoca_ICU1_2b__.RAST.CDS.2044 and (Klebsiella_oxytoca_ICU1_2b__.RAST.CDS.2048 or Klebsiella_oxytoca_ICU1_2b__.RAST.CDS.4293 or Klebsiella_oxytoca_ICU1_2b__.RAST.CDS.1048)

28. 14-methyl-3-oxo-pentadecanoyl-ACPNADP+ oxidoreductase (3OAR14M15), EC 1.1.1.100
   14-methyl-3-oxo-pentadecanoyl-ACP + proton + Nicotinamide adenine dinucleotide phosphate - reduced <=> 14-methyl-3-hydroxy-pentadecanoyl-ACP + Nicotinamide adenine dinucleotide phosphate  (cytoplasm)
   Genes: Klebsiella_oxytoca_ICU1_2b__.RAST.CDS.1044 or Klebsiella_oxytoca_ICU1_2b__.RAST.CDS.2461 or Klebsiella_oxytoca_ICU1_2b__.RAST.CDS.4538 or Klebsiella_oxytoca_ICU1_2b__.RAST.CDS.2046 or Klebsiella_oxytoca_ICU1_2b__.RAST.CDS.2196 or Klebsiella_oxytoca_ICU1_2b__.RAST.CDS.1401 or Klebsiella_oxytoca_ICU1_2b__.RAST.CDS.1680 or Klebsiella_oxytoca_ICU1_2b__.RAST.CDS.4290

29. 3-oxoacyl-[acyl-carrier-protein] synthase (n-C16:0) (3OAS160), EC 2.3.1.41
   proton + Malonyl-[acyl-carrier protein] + Myristoyl-ACP (n-C14:0ACP) => 3-Oxohexadecanoyl-[acyl-carrier protein] + acyl carrier protein + Carbon dioxide  (cytoplasm)
   Genes: ((Klebsiella_oxytoca_ICU1_2b__.RAST.CDS.4293 or Klebsiella_oxytoca_ICU1_2b__.RAST.CDS.1048 or Klebsiella_oxytoca_ICU1_2b__.RAST.CDS.2048) and Klebsiella_oxytoca_ICU1_2b__.RAST.CDS.2044) or Klebsiella_oxytoca_ICU1_2b__.RAST.CDS.637

30. 3-oxoacyl-[acyl-carrier-protein] reductase (n-C16:0) (3OAR160), EC 1.1.1.100
   3-Oxohexadecanoyl-[acyl-carrier protein] + proton + Nicotinamide adenine dinucleotide phosphate - reduced <=> R-3-hydroxypalmitoyl-[acyl-carrier protein] + Nicotinamide adenine dinucleotide phosphate  (cytoplasm)
   Genes: Klebsiella_oxytoca_ICU1_2b__.RAST.CDS.4538 or Klebsiella_oxytoca_ICU1_2b__.RAST.CDS.2461 or Klebsiella_oxytoca_ICU1_2b__.RAST.CDS.1044 or Klebsiella_oxytoca_ICU1_2b__.RAST.CDS.2046 or Klebsiella_oxytoca_ICU1_2b__.RAST.CDS.2196 or Klebsiella_oxytoca_ICU1_2b__.RAST.CDS.1680 or Klebsiella_oxytoca_ICU1_2b__.RAST.CDS.1401 or Klebsiella_oxytoca_ICU1_2b__.RAST.CDS.4290

31. 3-oxoacyl-[acyl-carrier-protein] synthase (n-C18:0) (3OAS180), EC 2.3.1.41
   proton + Malonyl-[acyl-carrier protein] + Palmitoyl-ACP (n-C16:0ACP) => 3-Oxooctadecanoyl-[acyl-carrier protein] + acyl carrier protein + Carbon dioxide  (cytoplasm)
   Genes: (Klebsiella_oxytoca_ICU1_2b__.RAST.CDS.2048 or Klebsiella_oxytoca_ICU1_2b__.RAST.CDS.4293 or Klebsiella_oxytoca_ICU1_2b__.RAST.CDS.1048) and Klebsiella_oxytoca_ICU1_2b__.RAST.CDS.2044

32. 3-oxoacyl-[acyl-carrier-protein] reductase (n-C18:0) (3OAR180), EC 1.1.1.100
   3-Oxooctadecanoyl-[acyl-carrier protein] + proton + Nicotinamide adenine dinucleotide phosphate - reduced <=> (R)-3-Hydroxyoctadecanoyl-[acyl-carrier protein] + Nicotinamide adenine dinucleotide phosphate  (cytoplasm)
   Genes: Klebsiella_oxytoca_ICU1_2b__.RAST.CDS.4290 or Klebsiella_oxytoca_ICU1_2b__.RAST.CDS.2196 or Klebsiella_oxytoca_ICU1_2b__.RAST.CDS.1680 or Klebsiella_oxytoca_ICU1_2b__.RAST.CDS.1401 or Klebsiella_oxytoca_ICU1_2b__.RAST.CDS.4538 or Klebsiella_oxytoca_ICU1_2b__.RAST.CDS.1044 or Klebsiella_oxytoca_ICU1_2b__.RAST.CDS.2461 or Klebsiella_oxytoca_ICU1_2b__.RAST.CDS.2046

33. 2-methylpropionyl-ACPmalonyl-[acyl-carrier-protein] C-acyltransferase (decarboxylating) (3OAS2M3), EC 2.3.1.41
   2-methylpropionyl-ACP,isobutyryl-ACP + proton + Malonyl-[acyl-carrier protein] => 4-methyl-3-oxo-pentanoyl-ACP + acyl carrier protein + Carbon dioxide  (cytoplasm)
   Genes: Klebsiella_oxytoca_ICU1_2b__.RAST.CDS.2044 and (Klebsiella_oxytoca_ICU1_2b__.RAST.CDS.1048 or Klebsiella_oxytoca_ICU1_2b__.RAST.CDS.4293 or Klebsiella_oxytoca_ICU1_2b__.RAST.CDS.2048)

34. 4-methyl-3-oxo-pentanoyl-ACPNADP+ oxidoreductase (3OAR4M5), EC 1.1.1.100
   4-methyl-3-oxo-pentanoyl-ACP + proton + Nicotinamide adenine dinucleotide phosphate - reduced <=> 4-methyl-3-hydroxy-pentanoyl-ACP + Nicotinamide adenine dinucleotide phosphate  (cytoplasm)
   Genes: Klebsiella_oxytoca_ICU1_2b__.RAST.CDS.2461 or Klebsiella_oxytoca_ICU1_2b__.RAST.CDS.1044 or Klebsiella_oxytoca_ICU1_2b__.RAST.CDS.4538 or Klebsiella_oxytoca_ICU1_2b__.RAST.CDS.2046 or Klebsiella_oxytoca_ICU1_2b__.RAST.CDS.2196 or Klebsiella_oxytoca_ICU1_2b__.RAST.CDS.1401 or Klebsiella_oxytoca_ICU1_2b__.RAST.CDS.1680 or Klebsiella_oxytoca_ICU1_2b__.RAST.CDS.4290

35. 3-methylbutanoyl-ACPmalonyl-[acyl-carrier-protein] C-acyltransferase (decarboxylating) (3OAS3M4), EC 2.3.1.41
   3-methylbutanoyl-ACP,isovaleryl-ACP + proton + Malonyl-[acyl-carrier protein] => 5-methyl-3-oxo-hexanoyl-ACP + acyl carrier protein + Carbon dioxide  (cytoplasm)
   Genes: Klebsiella_oxytoca_ICU1_2b__.RAST.CDS.2044 and (Klebsiella_oxytoca_ICU1_2b__.RAST.CDS.1048 or Klebsiella_oxytoca_ICU1_2b__.RAST.CDS.4293 or Klebsiella_oxytoca_ICU1_2b__.RAST.CDS.2048)

36. 5-methyl-3-oxo-hexanoyl-ACPNADP+ oxidoreductase (3OAR5M6), EC 1.1.1.100
   5-methyl-3-oxo-hexanoyl-ACP + proton + Nicotinamide adenine dinucleotide phosphate - reduced <=> 5-methyl-3-hydroxy-hexanoyl-ACP + Nicotinamide adenine dinucleotide phosphate  (cytoplasm)
   Genes: Klebsiella_oxytoca_ICU1_2b__.RAST.CDS.1680 or Klebsiella_oxytoca_ICU1_2b__.RAST.CDS.1401 or Klebsiella_oxytoca_ICU1_2b__.RAST.CDS.2196 or Klebsiella_oxytoca_ICU1_2b__.RAST.CDS.4290 or Klebsiella_oxytoca_ICU1_2b__.RAST.CDS.2046 or Klebsiella_oxytoca_ICU1_2b__.RAST.CDS.4538 or Klebsiella_oxytoca_ICU1_2b__.RAST.CDS.2461 or Klebsiella_oxytoca_ICU1_2b__.RAST.CDS.1044

37. 5-methyl-3-hydroxy-hexanoyl-ACP hydro-lyase (3HAD5M6), EC 4.2.1.59
   5-methyl-3-hydroxy-hexanoyl-ACP => 5-methyl-trans-hex-2-enoyl-ACP + Water  (cytoplasm)

38. 5-methyl-trans-hex-2-enoyl-ACPNAD+ oxidoreductase (A-specific) (EAR5M6x), EC 1.3.1.9
   5-methyl-trans-hex-2-enoyl-ACP + proton + Nicotinamide adenine dinucleotide - reduced => 5-methyl-hexanoyl-ACP + Nicotinamide adenine dinucleotide  (cytoplasm)
   Genes: Klebsiella_oxytoca_ICU1_2b__.RAST.CDS.486

39. 5-methyl-hexanoyl-ACPmalonyl-[acyl-carrier-protein] C-acyltransferase (decarboxylating) (3OAS5M6), EC 2.3.1.41
   5-methyl-hexanoyl-ACP + proton + Malonyl-[acyl-carrier protein] => 7-methyl-3-oxo-octanoyl-ACP + acyl carrier protein + Carbon dioxide  (cytoplasm)
   Genes: (Klebsiella_oxytoca_ICU1_2b__.RAST.CDS.1048 or Klebsiella_oxytoca_ICU1_2b__.RAST.CDS.4293 or Klebsiella_oxytoca_ICU1_2b__.RAST.CDS.2048) and Klebsiella_oxytoca_ICU1_2b__.RAST.CDS.2044

40. 7-methyl-3-oxo-octanoyl-ACPNADP+ oxidoreductase (3OAR7M8), EC 1.1.1.100
   7-methyl-3-oxo-octanoyl-ACP + proton + Nicotinamide adenine dinucleotide phosphate - reduced <=> 7-methyl-3-hydroxy-octanoyl-ACP + Nicotinamide adenine dinucleotide phosphate  (cytoplasm)
   Genes: Klebsiella_oxytoca_ICU1_2b__.RAST.CDS.2046 or Klebsiella_oxytoca_ICU1_2b__.RAST.CDS.4538 or Klebsiella_oxytoca_ICU1_2b__.RAST.CDS.1044 or Klebsiella_oxytoca_ICU1_2b__.RAST.CDS.2461 or Klebsiella_oxytoca_ICU1_2b__.RAST.CDS.4290 or Klebsiella_oxytoca_ICU1_2b__.RAST.CDS.1680 or Klebsiella_oxytoca_ICU1_2b__.RAST.CDS.1401 or Klebsiella_oxytoca_ICU1_2b__.RAST.CDS.2196

41. 7-methyl-3-hydroxy-octanoyl-ACP hydro-lyase (3HAD7M8), EC 4.2.1.59
   7-methyl-3-hydroxy-octanoyl-ACP => 7-methyl-trans-oct-2-enoyl-ACP + Water  (cytoplasm)

42. 7-methyl-trans-oct-2-enoyl-ACPNAD+ oxidoreductase (A-specific) (EAR7M8x), EC 1.3.1.9
   7-methyl-trans-oct-2-enoyl-ACP + proton + Nicotinamide adenine dinucleotide - reduced => 7-methyl-octanoyl-ACP + Nicotinamide adenine dinucleotide  (cytoplasm)
   Genes: Klebsiella_oxytoca_ICU1_2b__.RAST.CDS.486

43. 7-methyl-octanoyl-ACPmalonyl-[acyl-carrier-protein] C-acyltransferase (decarboxylating) (3OAS7M8), EC 2.3.1.41
   7-methyl-octanoyl-ACP + proton + Malonyl-[acyl-carrier protein] => 9-methyl-3-oxo-decanoyl-ACP + acyl carrier protein + Carbon dioxide  (cytoplasm)
   Genes: (Klebsiella_oxytoca_ICU1_2b__.RAST.CDS.4293 or Klebsiella_oxytoca_ICU1_2b__.RAST.CDS.1048 or Klebsiella_oxytoca_ICU1_2b__.RAST.CDS.2048) and Klebsiella_oxytoca_ICU1_2b__.RAST.CDS.2044

44. 9-methyl-3-oxo-decanoyl-ACPNADP+ oxidoreductase (3OAR9M10), EC 1.1.1.100
   9-methyl-3-oxo-decanoyl-ACP + proton + Nicotinamide adenine dinucleotide phosphate - reduced <=> 9-methyl-3-hydroxy-decanoyl-ACP + Nicotinamide adenine dinucleotide phosphate  (cytoplasm)
   Genes: Klebsiella_oxytoca_ICU1_2b__.RAST.CDS.4290 or Klebsiella_oxytoca_ICU1_2b__.RAST.CDS.1401 or Klebsiella_oxytoca_ICU1_2b__.RAST.CDS.1680 or Klebsiella_oxytoca_ICU1_2b__.RAST.CDS.2196 or Klebsiella_oxytoca_ICU1_2b__.RAST.CDS.2046 or Klebsiella_oxytoca_ICU1_2b__.RAST.CDS.2461 or Klebsiella_oxytoca_ICU1_2b__.RAST.CDS.1044 or Klebsiella_oxytoca_ICU1_2b__.RAST.CDS.4538

45. 9-methyl-3-hydroxy-decanoyl-ACP hydro-lyase (3HAD9M10), EC 4.2.1.59
   9-methyl-3-hydroxy-decanoyl-ACP => 9-methyl-trans-dec-2-enoyl-ACP + Water  (cytoplasm)

46. 9-methyl-trans-dec-2-enoyl-ACPNAD+ oxidoreductase (A-specific) (EAR9M10x), EC 1.3.1.9
   9-methyl-trans-dec-2-enoyl-ACP + proton + Nicotinamide adenine dinucleotide - reduced => 9-methyl-decanoyl-ACP + Nicotinamide adenine dinucleotide  (cytoplasm)
   Genes: Klebsiella_oxytoca_ICU1_2b__.RAST.CDS.486

47. 9-methyl-decanoyl-ACPmalonyl-[acyl-carrier-protein] C-acyltransferase (decarboxylating) (3OAS9M10), EC 2.3.1.41
   9-methyl-decanoyl-ACP + proton + Malonyl-[acyl-carrier protein] => 11-methyl-3-oxo-dodecanoyl-ACP + acyl carrier protein + Carbon dioxide  (cytoplasm)
   Genes: Klebsiella_oxytoca_ICU1_2b__.RAST.CDS.2044 and (Klebsiella_oxytoca_ICU1_2b__.RAST.CDS.1048 or Klebsiella_oxytoca_ICU1_2b__.RAST.CDS.4293 or Klebsiella_oxytoca_ICU1_2b__.RAST.CDS.2048)

48. 11-methyl-3-oxo-dodecanoyl-ACPNADP+ oxidoreductase (3OAR11M12), EC 1.1.1.100
   11-methyl-3-oxo-dodecanoyl-ACP + proton + Nicotinamide adenine dinucleotide phosphate - reduced <=> 11-methyl-3-hydroxy-dodecanoyl-ACP + Nicotinamide adenine dinucleotide phosphate  (cytoplasm)
   Genes: Klebsiella_oxytoca_ICU1_2b__.RAST.CDS.4290 or Klebsiella_oxytoca_ICU1_2b__.RAST.CDS.2196 or Klebsiella_oxytoca_ICU1_2b__.RAST.CDS.1401 or Klebsiella_oxytoca_ICU1_2b__.RAST.CDS.1680 or Klebsiella_oxytoca_ICU1_2b__.RAST.CDS.1044 or Klebsiella_oxytoca_ICU1_2b__.RAST.CDS.2461 or Klebsiella_oxytoca_ICU1_2b__.RAST.CDS.4538 or Klebsiella_oxytoca_ICU1_2b__.RAST.CDS.2046

49. 11-methyl-3-hydroxy-dodecanoyl-ACP hydro-lyase (3HAD11M12), EC 4.2.1.59
   11-methyl-3-hydroxy-dodecanoyl-ACP => 11-methyl-trans-dodec-2-enoyl-ACP + Water  (cytoplasm)

50. 11-methyl-trans-dodec-2-enoyl-ACPNAD+ oxidoreductase (A-specific) (EAR11M12x), EC 1.3.1.9
   11-methyl-trans-dodec-2-enoyl-ACP + proton + Nicotinamide adenine dinucleotide - reduced => 11-methyl-dodecanoyl-ACP + Nicotinamide adenine dinucleotide  (cytoplasm)
   Genes: Klebsiella_oxytoca_ICU1_2b__.RAST.CDS.486

51. 4-methyl-3-oxo-hexanoyl-ACPmalonyl-[acyl-carrier-protein] C-acyltransferase (decarboxylating) (3OAS4M3O6), EC 2.3.1.41
   2-methylbutanoyl-ACP,2-methylbutyryl-ACP + proton + Malonyl-[acyl-carrier protein] => 4-methyl-3-oxo-hexanoyl-ACP + acyl carrier protein + Carbon dioxide  (cytoplasm)
   Genes: (Klebsiella_oxytoca_ICU1_2b__.RAST.CDS.2048 or Klebsiella_oxytoca_ICU1_2b__.RAST.CDS.1048 or Klebsiella_oxytoca_ICU1_2b__.RAST.CDS.4293) and Klebsiella_oxytoca_ICU1_2b__.RAST.CDS.2044

52. 4-methyl-3-oxo-hexanoyl-ACPNADP+ oxidoreductase (3OAR4M6), EC 1.1.1.100
   4-methyl-3-oxo-hexanoyl-ACP + proton + Nicotinamide adenine dinucleotide phosphate - reduced <=> 4-methyl-3-hydroxy-hexanoyl-ACP + Nicotinamide adenine dinucleotide phosphate  (cytoplasm)
   Genes: Klebsiella_oxytoca_ICU1_2b__.RAST.CDS.4290 or Klebsiella_oxytoca_ICU1_2b__.RAST.CDS.2196 or Klebsiella_oxytoca_ICU1_2b__.RAST.CDS.1401 or Klebsiella_oxytoca_ICU1_2b__.RAST.CDS.1680 or Klebsiella_oxytoca_ICU1_2b__.RAST.CDS.1044 or Klebsiella_oxytoca_ICU1_2b__.RAST.CDS.2461 or Klebsiella_oxytoca_ICU1_2b__.RAST.CDS.4538 or Klebsiella_oxytoca_ICU1_2b__.RAST.CDS.2046

53. 4-methyl-3-hydroxy-hexanoyl-ACP hydro-lyase (3HAD4M6), EC 4.2.1.59
   4-methyl-3-hydroxy-hexanoyl-ACP => 4-methyl-trans-hex-2-enoyl-ACP + Water  (cytoplasm)

54. 4-methyl-trans-hex-2-enoyl-ACPNAD+ oxidoreductase (A-specific) (EAR4M6x), EC 1.3.1.9
   4-methyl-trans-hex-2-enoyl-ACP + proton + Nicotinamide adenine dinucleotide - reduced => 4-methyl-hexanoyl-ACP + Nicotinamide adenine dinucleotide  (cytoplasm)
   Genes: Klebsiella_oxytoca_ICU1_2b__.RAST.CDS.486

55. 4-methyl-hexanoyl-ACPmalonyl-[acyl-carrier-protein] C-acyltransferase (decarboxylating) (3OAS4M6), EC 2.3.1.41
   4-methyl-hexanoyl-ACP + proton + Malonyl-[acyl-carrier protein] => 6-methyl-3-oxo-octanoyl-ACP + acyl carrier protein + Carbon dioxide  (cytoplasm)
   Genes: (Klebsiella_oxytoca_ICU1_2b__.RAST.CDS.2048 or Klebsiella_oxytoca_ICU1_2b__.RAST.CDS.1048 or Klebsiella_oxytoca_ICU1_2b__.RAST.CDS.4293) and Klebsiella_oxytoca_ICU1_2b__.RAST.CDS.2044